Tricarboxylic acid cycle in Hespellia stercorisuis DSM 15480

Class: Carbohydrate metabolism. Proteins placed by automatic annotation (unreviewed entries).

Sub-pathway: isocitrate from oxaloacetate
Step 1 of 2: citrate synthase (unknown stereospecificity) (EC 2.3.3.16); citrate (Si)-synthase (EC 2.3.3.1). Genes: SAMN02745243_02021 (A0A1M6P5B6)
  oxaloacetate + acetyl-CoA + H2O = citrate + CoA + H(+) [RHEA:16845]
